Pyruvate metabolism in [Eubacteriaceae] bacterium CHKCI004 & [Eubacterium] sp. An3 (metagenomic species pangenome msp_0575)
Subsystem of Gut microbiome atlas model msp_0575, a genome-scale metabolic model of [Eubacteriaceae] bacterium CHKCI004 & [Eubacterium] sp. An3 (metagenomic species pangenome msp_0575). It holds 6 reactions.
The model file names no subsystems; reactions are grouped by the subsystem or pathway that their identifiers have in BiGG, VMH, KEGG or MetaCyc, so a group may be only a fragment of its pathway.

reaction | equation | compartment | EC | gene rule | PMID
ATP:pyruvate,orthophosphate phosphotransferase | PPi + AMP + Phosphoenolpyruvate → ATP + Phosphate + Pyruvate + H+ | cytosol | 2.7.9.1 | - | -
Acetyl-CoA:formate C-acetyltransferase | CoA + Pyruvate → Acetyl-CoA + Formate | cytosol | 2.3.1.54 | - | -
Acetyl-CoA hydrolase | H2O + Acetyl-CoA → CoA + Acetate + H+ | cytosol | 3.1.2.1 | - | -
S-(2-Hydroxyacyl)glutathione hydrolase | H2O + (R)-S-Lactoylglutathione → GSH + H+ + D-Lactate | cytosol | 3.1.2.6 | - | -
NTP:pyruvate O2-phosphotransferase | Phosphoenolpyruvate + NDP → Pyruvate + NTP | cytosol | 2.7.1.40 | - | -
(R)-S-Lactoylglutathione methylglyoxal-lyase (isomerizing) | (R)-S-Lactoylglutathione → GSH + 2-Oxopropanal | cytosol | 4.4.1.5 | - | -